Spermidine biosynthesis in Epilithonimonas xixisoli

Class: Amine and polyamine biosynthesis. Proteins placed by automatic annotation (unreviewed entries).

Sub-pathway: spermidine from putrescine
Step 1 of 1: spermidine synthase (EC 2.5.1.16). Genes: speE (B0I22_2478, A0A4R8IGD1)
  S-adenosyl 3-(methylsulfanyl)propylamine + putrescine = S-methyl-5'-thioadenosine + spermidine + H(+) [RHEA:12721]
